Biological oxidations

Organism: Saccharomyces cerevisiae
Source: Reactome R-SCE-211859; GO: xenobiotic metabolic process (GO:0006805)

Inferred computationally, by protein orthology, from the curated human pathway; names of forms and residue numbers follow that pathway's proteins.

Part of: Metabolism
Contains the pathways:
- Phase I - Functionalization of compounds
- Aflatoxin activation and detoxification
- Phase II - Conjugation of compounds

Genes (sub-pathways included) (20): ACS1, ACS2, ALD4, ALD5, ALD6, DUG1, ECM38, ERG11, GCG1, GSH2, HFD1, MTQ2, OXP1, SAH1, SAM2, SFA1, TRM112, UGP1, YJL068C, YPR1